Organism: Ceratophyllum demersum
Source: MapMan bin assignment (PLAZA 5.0)

Genes assigned to this bin (2):
- CDE02G0371
- CDE09G0896

MapMan bin: RNA biosynthesis > DNA-dependent RNA polymerase (Pol) complexes > Pol I-V shared regulatory components > subunit 9
Identifier: 15.1.6.7
Parent bin: RNA biosynthesis > DNA-dependent RNA polymerase (Pol) complexes > Pol I-V shared regulatory components
